2137581.3 (emmamglass/ProbioticsAndWomensHealth): Nitrogen metabolism
Organism: Ellagibacter isourolithinifaciens
3 reactions and 10 genes.
The model file names no subsystems; reactions are grouped by the subsystem or pathway that their identifiers have in BiGG, VMH, KEGG or MetaCyc, so a group may be only a fragment of its pathway.
Identifiers like ckl:CKL_1042 are KEGG genes, often of other species, which seem to stand in for this genome's matching genes.

reaction | equation | compartment | EC | gene rule | PMID
rxn06874_c: reduced ferredoxin:dinitrogen oxidoreductase (ATP-hydrolysing) | N2 + 16 H2O + 16 ATP + 8 Reducedferredoxin <-> H2 + 16 ADP + 16 Phosphate + 2 NH3 + 6 H+ + 8 Oxidizedferredoxin | cytosol | 1.18.6.1 | ckl:CKL_1042 or gpa:GPA_17780 or mpar:F7D14_19120 or mvn:Mevan_1152 | -
rxn01016_c: ATP:carbamate phosphotransferase | Carbamate + ATP <-> ADP + Carbamoylphosphate | cytosol | 2.7.2.2 | eyy:EGYY_14680 or haxi:HAALTHF_04080n or eyy:EGYY_14690 or bwh:A9C19_14985 | -
rxn27936_c: Hydroxylamine Reductase (Nadh) | Hydroxylamine + NADH + 2 H+ -> H2O + NAD + NH3 | cytosol | 1.7.1.10, 1.7.99.1 | cct:CC1_07990 or mew:MSWAN_2151 | -